Phospholipid metabolism in Vescimonas coprocola

Class: Lipid metabolism. Proteins placed by automatic annotation (unreviewed entries).

Member: acyl phosphate:glycerol-3-phosphate acyltransferase (EC 2.3.1.275). Genes: plsY (MM50RIKEN_07550, A0A810Q431)
  an acyl phosphate + sn-glycerol 3-phosphate = a 1-acyl-sn-glycero-3-phosphate + phosphate [RHEA:34075]
Member: phosphate acyltransferase (EC 2.3.1.274). Genes: plsX (MM50RIKEN_13630, A0A810Q0X8)
  a fatty acyl-[ACP] + phosphate = an acyl phosphate + holo-[ACP] [RHEA:42292]
